Organism: Tabrizicola oligotrophica. Proteins placed by automatic annotation (unreviewed entries).

Sub-pathway: (S)-tetrahydrodipicolinate from L-aspartate
Step 1 of 4: aspartate kinase (EC 2.7.2.4). Genes: G4Z14_10160 (A0A6M0QT79)
  L-aspartate + ATP = 4-phospho-L-aspartate + ADP [RHEA:23776]
Step 2 of 4: aspartate-semialdehyde dehydrogenase (EC 1.2.1.11). Genes: asd (G4Z14_04875, A0A6M0QS25)
  L-aspartate 4-semialdehyde + phosphate + NADP(+) = 4-phospho-L-aspartate + NADPH + H(+) [RHEA:24284]
Step 3 of 4: 4-hydroxy-tetrahydrodipicolinate synthase (EC 4.3.3.7). Genes: dapA (G4Z14_08140, A0A6M0QS55)
  L-aspartate 4-semialdehyde + pyruvate = (2S,4S)-4-hydroxy-2,3,4,5-tetrahydrodipicolinate + H2O + H(+) [RHEA:34171]
Step 4 of 4: 4-hydroxy-tetrahydrodipicolinate reductase (EC 1.17.1.8). Genes: dapB (G4Z14_06645, A0A6M0QT04)
  (S)-2,3,4,5-tetrahydrodipicolinate + NADP(+) + H2O = (2S,4S)-4-hydroxy-2,3,4,5-tetrahydrodipicolinate + NADPH + H(+) [RHEA:35331]
  (S)-2,3,4,5-tetrahydrodipicolinate + NAD(+) + H2O = (2S,4S)-4-hydroxy-2,3,4,5-tetrahydrodipicolinate + NADH + H(+) [RHEA:35323]

Sub-pathway: LL-2,6-diaminopimelate from (S)-tetrahydrodipicolinate (succinylase route)
Step 1 of 3: 2,3,4,5-tetrahydropyridine-2,6-dicarboxylate N-succinyltransferase (EC 2.3.1.117). Genes: dapD (G4Z14_07075, A0A6M0QRB3)
  (S)-2,3,4,5-tetrahydrodipicolinate + succinyl-CoA + H2O = (S)-2-succinylamino-6-oxoheptanedioate + CoA [RHEA:17325]
Step 3 of 3: succinyl-diaminopimelate desuccinylase (EC 3.5.1.18). Genes: dapE (G4Z14_07060, A0A6M0QRM6)
  N-succinyl-(2S,6S)-2,6-diaminopimelate + H2O = (2S,6S)-2,6-diaminopimelate + succinate [RHEA:22608]

Sub-pathway: DL-2,6-diaminopimelate from LL-2,6-diaminopimelate
Step 1 of 1: diaminopimelate epimerase (EC 5.1.1.7). Genes: dapF (G4Z14_07105, A0A6M0QT93)
  (2S,6S)-2,6-diaminopimelate = meso-2,6-diaminopimelate [RHEA:15393]

Sub-pathway: L-lysine from DL-2,6-diaminopimelate
Step 1 of 1: diaminopimelate decarboxylase (EC 4.1.1.20). Genes: lysA (G4Z14_09415, A0A6M0QUK5)
  meso-2,6-diaminopimelate + H(+) = L-lysine + CO2 [RHEA:15101]

Pathway: L-lysine biosynthesis via DAP pathway (amino-acid biosynthesis) in Tabrizicola oligotrophica.
